One subsystem of EMBL GEMs Arthrobacter globiformis NBRC 12137, a genome-scale metabolic model of Arthrobacter globiformis NBRC 12137: 3 reactions and 2 genes.
The model file names no subsystems; reactions are grouped by the subsystem or pathway that their identifiers have in BiGG, VMH, KEGG or MetaCyc, so a group may be only a fragment of its pathway.

- H+ + Nicotinamide adenine dinucleotide phosphate - reduced + O2 + Palmitoyl-CoA (n-C16:0CoA) => 2 H2O + Hexadecenoyl-CoA (n-C16:1CoA) + Nicotinamide adenine dinucleotide phosphate in the cytosol. Palmitoyl CoA desaturase  n C160CoA   n C161CoA (EC 1.14.19.1), encoded by ARGLB_RS12310 [WP_003802894_1].
- ATP + 9 Coenzyme A + 8 Flavin adenine dinucleotide oxidized + 8 H2O + 8 Nicotinamide adenine dinucleotide + Octadecanoate (n-C18:0) => 9 Acetyl-CoA + AMP + 8 Flavin adenine dinucleotide reduced + 8 H+ + 8 Nicotinamide adenine dinucleotide - reduced + Diphosphate in the cytosol. Fatty acid oxidation (octadecanoate), no gene assigned.
- Dodecanoate (n-C12:0) + 3 H+ + Malonyl-CoA + 2 Nicotinamide adenine dinucleotide phosphate - reduced => CO2 + Coenzyme A + H2O + 2 Nicotinamide adenine dinucleotide phosphate + Tetradecanoate (n-C14:0) in the cytosol. Fatty acid synthase  n C140 (EC 2.3.1.85), encoded by ARGLB_RS20765 [WP_003806077_1].

Subsystem: Fatty Acid Metabolism